# Cyanoamino acid metabolism - Paraoerskovia sediminicola
KEGG pathway psek00460
Organism: Paraoerskovia sediminicola (Prokaryotes > Bacteria > Actinomycetota > Paraoerskovia)
Genes are placed on KEGG's reference pathway by orthology. The organism may not use every step.
Class: Metabolism > Metabolism of other amino acids

## Reactions
Dhurrin => (S)-4-Hydroxymandelonitrile. Dhurrin + H2O <=> (S)-4-Hydroxymandelonitrile + beta-D-Glucose (R10035, EC 3.2.1.21). Catalysed by beta-glucosidase: GCM125_07580, GCM125_09040, GCM125_09080, bglX (GCM125_11790); beta-glucosidase: bglB (GCM125_21170), GCM125_22720.
Glycine <=> L-Serine. 5,10-Methylenetetrahydrofolate + Glycine + H2O <=> Tetrahydrofolate + L-Serine (R00945, EC 2.1.2.1). Catalysed by glycine hydroxymethyltransferase: glyA (GCM125_03480).
Prunasin => Mandelonitrile. Prunasin + H2O <=> Mandelonitrile + D-Glucose (R02558, EC 3.2.1.21). Catalysed by beta-glucosidase: GCM125_07580, GCM125_09040, GCM125_09080, bglX; beta-glucosidase: bglB, GCM125_22720.
Amygdalin => Prunasin. Prunasin + D-Glucose <=> Amygdalin + H2O (R02985, EC 3.2.1.21). Catalysed by beta-glucosidase: GCM125_07580, GCM125_09040, GCM125_09080, bglX; beta-glucosidase: bglB, GCM125_22720.
Lotaustralin => (2R)-2-Hydroxy-2-methylbutanenitrile. Lotaustralin + H2O <=> (2R)-2-Hydroxy-2-methylbutanenitrile + beta-D-Glucose (R10039, EC 3.2.1.21). Catalysed by beta-glucosidase: GCM125_07580, GCM125_09040, GCM125_09080, bglX; beta-glucosidase: bglB, GCM125_22720.
Linamarin => Acetone cyanohydrin. Linamarin + H2O <=> Acetone cyanohydrin + beta-D-Glucose (R10040, EC 3.2.1.21). Catalysed by beta-glucosidase: GCM125_07580, GCM125_09040, GCM125_09080, bglX; beta-glucosidase: bglB, GCM125_22720.
